Organism: Permianibacter aggregans. Proteins placed by automatic annotation (unreviewed entries).

Sub-pathway: L-cysteine from L-serine
Step 2 of 2: cysteine synthase (EC 2.5.1.47). Genes: EV696_11473 (A0A4R6UHH5)
  O-acetyl-L-serine + hydrogen sulfide = L-cysteine + acetate [RHEA:14829]

Pathway: L-cysteine biosynthesis (amino-acid biosynthesis) in Permianibacter aggregans.
